16bestgem Heterosigma akashiwo: terminal O-glycans residues modification (via type 2 precursor disaccharide)
Organism: Heterosigma akashiwo
3 reactions and 1 gene.

1. GalT (2.4.1.38-RXN)
   UDP-α-D-galactose + an N-acetyl-β-D-glucosaminyl-R -> a type 2 histo-blood group antigen precursor disaccharide + H+ + UDP  (cytosol)
   Genes: H_akashiwo_Contig1589_1_1

2. RXN-15276
   UDP-α-D-galactose + an N-acetyl-β-D-glucosaminyl-(1,3)-β-D-galactosyl-(1,4)-N-acetyl-β-D-glucosaminyl-R -> an i antigen + H+ + UDP  (cytosol)
   Genes: H_akashiwo_Contig1589_1_1

3. RXN-15278
   UDP-α-D-galactose + a β-D-Gal-(1→4)-β-D-GlcNAc-(1→3)-[β-D-GlcNAc-(1→6)]-β-D-Gal-(1→4)-β-D-GlcNAc-R -> an I antigen + H+ + UDP  (cytosol)
   Genes: H_akashiwo_Contig1589_1_1